Pathway: Base excision repair - Marivirga arenosa
KEGG pathway marp03410
Organism: Marivirga arenosa (Prokaryotes > Bacteria > Bacteroidota > Marivirga)
Projected from a reference pathway through KEGG orthologs, so not all of it need apply to this organism.
Only part of this genome's gene assignments is listed here.
Class: Genetic Information Processing > Replication and repair

[Genes]
* ligA (QYS47_23215): DNA ligase (NAD+) [K01972; EC 6.5.1.2]
* polA (QYS47_07580): DNA polymerase I [K02335; EC 2.7.7.7]
* mutY (QYS47_10770): A/G-specific adenine glycosylase [K03575; EC 3.2.2.31]
* ung (QYS47_00270): uracil-DNA glycosylase [K03648; EC 3.2.2.27]
* recJ (QYS47_19305): single-stranded-DNA-specific exonuclease [K07462; EC 3.1.-.-]
* nth (QYS47_10545): endonuclease III [K10773; EC 3.2.2.-, 4.2.99.18]
